# Autophagy - animal - Ochotona curzoniae (black-lipped pika)
KEGG pathway ocz04140
Organism: Ochotona curzoniae (black-lipped pika) (Eukaryotes > Animals > Mammals > Lagomorpha)
Derived from the reference map by orthology, which does not show that the pathway is active here.
Class: Cellular Processes > Transport and catabolism

Interactions and regulation (reference wiring, genes placed by orthology)
  The complex of IGF1R + INS activates IRS1 group (IRS1, IRS2, IRS4, 121151851 [IRS3]).
  The complex of IGF1R + INS indirectly activates HRAS group (HRAS, KRAS, NRAS, MRAS, RRAS, RRAS2).
  IRS1 group activates PIK3CD group (PIK3CD, PIK3CA, PIK3CB, PIK3R1, PIK3R2, 121154758 [PIK3R1_2_3]).
  PIK3CD group activates Phosphatidylinositol-3,4,5-trisphosphate by phosphorylation.
  Phosphatidylinositol-3,4,5-trisphosphate activates 121151750 [PDPK1]/121167932 [PDPK1].
  121151750 [PDPK1]/121167932 [PDPK1] activates AKT3/AKT1/AKT2 by phosphorylation.
  AKT3/AKT1/AKT2 inhibits TSC1 by phosphorylation.
  TSC1 inhibits RHEB.
  RHEB activates the complex of RPTOR + DEPTOR + MTOR + AKT1S1 + 121151756 [MLST8]/121167908 [MLST8].
  The complex of RPTOR + DEPTOR + MTOR + AKT1S1 + 121151756 [MLST8]/121167908 [MLST8] activates IGBP1/121158774 [IGBP1] and RPS6KB2/RPS6KB1.
  The complex of RPTOR + DEPTOR + MTOR + AKT1S1 + 121151756 [MLST8]/121167908 [MLST8] inhibits ULK1/ULK2 and ATG13 by phosphorylation.
  RPS6KB2/RPS6KB1 indirectly inhibits IRS1 group.
  IGBP1/121158774 [IGBP1] activates PPP2CA/PPP2CB.
  PPP2CA/PPP2CB inhibits ULK1/ULK2 by dephosphorylation.
  ULK1/ULK2 activates ATG2A/ATG2B, RB1CC1, ATG13, BECN2/121166589 [BECN]/121169811 [BECN], AMBRA1 and SMCR8 by phosphorylation.
  ULK1/ULK2 activates ATG14.
  ULK1/ULK2 binds ATG101/121155892 [ATG101].
  ATG13 activates ATG9A/ATG9B, ATG14 and VMP1.
  ATG13 binds RB1CC1 and ATG101/121155892 [ATG101].
  RB1CC1 activates ATG16L1/ATG16L2.
  VMP1 activates BECN2/121166589 [BECN]/121169811 [BECN].
  BECN2/121166589 [BECN]/121169811 [BECN] activates NRBF2 and PIK3C3.
  NRBF2 activates PIK3C3.
  PIK3C3 activates 1-Phosphatidyl-D-myo-inositol by phosphorylation.
  ATG14 activates NRBF2.
  ATG14 binds BECN2/121166589 [BECN]/121169811 [BECN].
  ATG2A/ATG2B binds WIPI1 group (WIPI1, WIPI2, WDR45B, WDR45).
  WIPI1 group activates ATG16L1/ATG16L2.
  AMBRA1 activates BECN2/121166589 [BECN]/121169811 [BECN] by phosphorylation.
  AMBRA1 activates TRAF6.
  TRAF6 activates ULK1/ULK2 by ubiquitination.
  HRAS group indirectly activates 121151750 [PDPK1]/121167932 [PDPK1].
  HRAS group activates RAF1.
  RAF1 activates MAP2K1/MAP2K2 by phosphorylation.
  MAP2K1/MAP2K2 activates MAPK3/MAPK1 by phosphorylation.
  MAPK3/MAPK1 activates TSC1 by phosphorylation.
  PTEN inhibits Phosphatidylinositol-3,4,5-trisphosphate by dephosphorylation.
  DEPTOR inhibits MTOR.
  The complex of TBK1 + TANK activates SMCR8 by phosphorylation.
  The complex of C9orf72 + WDR41 + SMCR8 activates RAB8A/RAB39B.
  RAB8A/RAB39B binds GDP.
  RAB8A/RAB39B binds GTP.
  RAB8A/RAB39B activates 121164463 [SQSTM1]/121166441 [SQSTM1].
  RAB1A activates C9orf72.
  C9orf72 binds ULK1/ULK2, ATG13 and RB1CC1.
  HIF1A indirectly activates DDIT4 and BNIP3.
  BNIP3 inhibits RHEB and the complex of BCL2 + BCL2L1.
  The complex of BCL2 + BCL2L1 inhibits BECN2/121166589 [BECN]/121169811 [BECN].
  DDIT4 activates TSC1.
  PRKCD activates MAPK9/MAPK10/MAPK8.
  MAPK9/MAPK10/MAPK8 inhibits the complex of BCL2 + BCL2L1 by phosphorylation.
  The complex of RRAGA/RRAGB + RRAGC/RRAGD activates the complex of RPTOR + DEPTOR + MTOR + AKT1S1 + 121151756 [MLST8]/121167908 [MLST8].
  121151756 [MLST8]/121167908 [MLST8] binds MTOR.
  STK11 activates PRKAA1/PRKAA2 by phosphorylation.
  PRKAA1/PRKAA2 activates TSC1 by phosphorylation.
  PRKAA1/PRKAA2 inhibits RPTOR by phosphorylation.
  RPTOR binds MTOR.
  CAMKK2 activates PRKAA1/PRKAA2 by phosphorylation.
  MAP3K7 activates PRKAA1/PRKAA2 by phosphorylation.
  PRKACB/PRKACA/121169193 [PKA] inhibits PRKAA1/PRKAA2, ULK1/ULK2, ATG13 and GABARAPL1 group (GABARAPL1, GABARAPL2, GABARAP, MAP1LC3C, MAP1LC3A, MAP1LC3B) by phosphorylation.
  PRKACB/PRKACA/121169193 [PKA] activates AKT1S1 by phosphorylation.
  AKT1S1 inhibits MTOR and RPTOR.
  ITPR1 inhibits BECN2/121166589 [BECN]/121169811 [BECN].
  TP53INP2 activates VMP1 and GABARAPL1 group.
  STX17 activates ATG14.
  SUPT20H activates ATG9A/ATG9B.
  SH3GLB1 activates UVRAG and ATG9A/ATG9B.
  UVRAG indirectly inhibits ATG14.
  UVRAG activates 121167258 [RUBCN]/121171168 [RUBCN] and BECN2/121166589 [BECN]/121169811 [BECN].
  121167258 [RUBCN]/121171168 [RUBCN] indirectly inhibits PIK3C3.
  ERN1 indirectly activates MAPK9/MAPK10/MAPK8.
  EIF2AK3 phosphorylates EIF2S1.
  EIF2AK4 phosphorylates EIF2S1.
  DAPK1 group (DAPK1, DAPK2, DAPK3, 121167006 [DAPK]) activates BECN2/121166589 [BECN]/121169811 [BECN] by phosphorylation.
  BAD inhibits the complex of BCL2 + BCL2L1.
  HMGB1/121169345 [HMGB1] activates BECN2/121166589 [BECN]/121169811 [BECN].
  PIK3R4 activates PIK3C3.
  MTMR4/MTMR3 inhibits 1-Phosphatidyl-1D-myo-inositol 3-phosphate by dephosphorylation.
  1-Phosphatidyl-1D-myo-inositol 3-phosphate activates WIPI1 group and ZFYVE1.
  MTMR14 inhibits 1-Phosphatidyl-1D-myo-inositol 3-phosphate by dephosphorylation.
  ATG7 activates ATG12 and GABARAPL1 group.
  ATG12 binds ATG5.
  ATG10 activates ATG12.
  ATG16L1/ATG16L2 binds the complex of ATG5 + ATG12.
  RAB33B activates ATG16L1/ATG16L2.
  The complex of ATG12 + ATG5 + ATG16L1/ATG16L2 activates ATG3.
  The complex of ATG12 + ATG5 + ATG16L1/ATG16L2 indirectly activates GABARAPL1 group.
  ATG3 activates GABARAPL1 group.
  PRKCQ indirectly activates GABARAPL1 group.
  ATG4B group (ATG4B, ATG4C, ATG4D, ATG4A) activates GABARAPL1 group.
  121166303 [CFLAR]/121167007 [CFLAR] inhibits ATG3.
  Phosphatidylethanolamine binds GABARAPL1 group.
  GABARAPL1 group binds OPTN group (OPTN, CALCOCO2, TAX1BP1, WDFY3, 121164463 [SQSTM1], 121166441 [SQSTM1], 121166597 [NBR1], 121170481 [NBR1]).
  OPTN group binds UBA52 group (UBA52, RPS27A, UBC, UBB, 121147248 [RP-L40e], 121157683 [RP-S27Ae]).
  STX17 binds SNAP29.
  SNAP29 binds VAMP8.
  YKT6 binds SNAP29.
  SNAP29 binds STX7.
  GABARAPL1 group binds EPG5, PLEKHM1, VPS11 group (VPS11, VPS16, VPS18, VPS33A, VPS39, VPS41, 121168183 [VPS39]), BIRC6 and GORASP2/GORASP1.
  EPG5 binds RAB7A/RAB7B.
  GORASP2/GORASP1 binds LAMP1/LAMP2.
  VPS11 group binds RAB7A/RAB7B.
  PLEKHM1 binds RAB7A/RAB7B.

Genes
  PIK3C3 (121159655): (RefSeq) phosphatidylinositol 3-kinase catalytic subunit type 3 isoform X1 [K00914; EC 2.7.1.137]
  PIK3CD (121161475): phosphatidylinositol 4,5-bisphosphate 3-kinase catalytic subunit delta isoform isoform X1 [K00922; EC 2.7.1.153]
  PIK3CA (121171187): phosphatidylinositol 4,5-bisphosphate 3-kinase catalytic subunit alpha isoform isoform X1 [K00922; EC 2.7.1.153]
  PIK3CB (121172364): phosphatidylinositol 4,5-bisphosphate 3-kinase catalytic subunit beta isoform [K00922; EC 2.7.1.153]
  PTEN (121153318): phosphatidylinositol-3,4,5-trisphosphate 3-phosphatase and dual-specificity protein phosphatase PTEN [K01110; EC 3.1.3.16, 3.1.3.48, 3.1.3.67]
  CTSB (121146842): (RefSeq) cathepsin B isoform X1 [K01363; EC 3.4.22.1]
  121161995: procathepsin L-like [K01365; EC 3.4.22.15]
  CTSD (121150080): (RefSeq) cathepsin D [K01379; EC 3.4.23.5]
  BAD (121150199): Bcl-2-antagonist of cell death [K02158]
  BCL2 (121159714): apoptosis regulator Bcl-2 isoform X1 [K02161]
  121154758: phosphatidylinositol 3-kinase regulatory subunit gamma isoform X1 [K02649]
  PIK3R1 (121155633): phosphatidylinositol 3-kinase regulatory subunit alpha isoform X1 [K02649]
  PIK3R2 (121163290): phosphatidylinositol 3-kinase regulatory subunit beta [K02649]
  HRAS (121150013): GTPase HRas isoform X1 [K02833]
  121147248: ubiquitin-large subunit ribosomal protein L40e [K02927]
  UBA52 (121163416): ubiquitin-large subunit ribosomal protein L40e [K02927]
  121157683: ubiquitin-40S ribosomal protein S27a-like [K02977]
  RPS27A (121165035): (RefSeq) ubiquitin-40S ribosomal protein S27a [K02977]
  TRAF6 (121156428): (RefSeq) TNF receptor-associated factor 6 [K03175; EC 2.3.2.27]
  EIF2S1 (121153026): (RefSeq) eukaryotic translation initiation factor 2 subunit 1 [K03237]
  PRKACB (121161067): (RefSeq) cAMP-dependent protein kinase catalytic subunit beta isoform X1 [K04345; EC 2.7.11.11]
  PRKACA (121163359): (RefSeq) cAMP-dependent protein kinase catalytic subunit alpha isoform X1 [K04345; EC 2.7.11.11]
  121169193: cAMP-dependent protein kinase catalytic subunit alpha-like [K04345; EC 2.7.11.11]
  RAF1 (121166118): RAF proto-oncogene serine/threonine-protein kinase isoform X1 [K04366; EC 2.7.11.1]
  MAP2K1 (121149359): mitogen-activated protein kinase kinase 1 [K04368; EC 2.7.12.2]
  MAP2K2 (121163235): mitogen-activated protein kinase kinase 2 [K04369; EC 2.7.12.2]
  MAPK3 (121151568): (RefSeq) mitogen-activated protein kinase 3 [K04371; EC 2.7.11.24]
  MAPK1 (121171962): (RefSeq) mitogen-activated protein kinase 1 isoform X1 [K04371; EC 2.7.11.24]
  PPP2CA (121150686): (RefSeq) serine/threonine-protein phosphatase 2A catalytic subunit alpha isoform [K04382; EC 3.1.3.16]
  PPP2CB (121165550): (RefSeq) serine/threonine-protein phosphatase 2A catalytic subunit beta isoform [K04382; EC 3.1.3.16]
  MAP3K7 (121158767): mitogen-activated protein kinase kinase kinase 7 [K04427; EC 2.7.11.25]
  MAPK9 (121145550): mitogen-activated protein kinase 8/9/10 (c-Jun N-terminal kinase) [K04440; EC 2.7.11.24]
  MAPK10 (121147366): mitogen-activated protein kinase 8/9/10 (c-Jun N-terminal kinase) [K04440; EC 2.7.11.24]
  MAPK8 (121149874): mitogen-activated protein kinase 8/9/10 (c-Jun N-terminal kinase) [K04440; EC 2.7.11.24]
  AKT3 (121148020): RAC-gamma serine/threonine-protein kinase [K04456; EC 2.7.11.1]
  AKT1 (121152823): RAC-alpha serine/threonine-protein kinase isoform X1 [K04456; EC 2.7.11.1]
  AKT2 (121153647): RAC-beta serine/threonine-protein kinase isoform X1 [K04456; EC 2.7.11.1]
  INS (121150300): insulin [K04526]
  BCL2L1 (121157425): bcl-2-like protein 1 [K04570]
  RPS6KB2 (121150172): ribosomal protein S6 kinase beta [K04688; EC 2.7.11.1]
  RPS6KB1 (121170362): ribosomal protein S6 kinase beta [K04688; EC 2.7.11.1]
  121166303: CASP8 and FADD-like apoptosis regulator [K04724]
  121167007: CASP8 and FADD-like apoptosis regulator isoform X1 [K04724]
  ITPR1 (121166067): inositol 1,4,5-triphosphate receptor type 1 [K04958]
  IGF1R (121148868): (RefSeq) insulin-like growth factor 1 receptor isoform X1 [K05087; EC 2.7.10.1]
  TBK1 (121157959): (RefSeq) serine/threonine-protein kinase TBK1 isoform X1 [K05410; EC 2.7.11.10]
  PRKCD (121165778): novel protein kinase C delta type [K06068; EC 2.7.11.13]
  121151750: 3-phosphoinositide-dependent protein kinase 1 [K06276; EC 2.7.11.1]
  121167932: 3-phosphoinositide-dependent protein kinase 1 isoform X1 [K06276; EC 2.7.11.1]
  LAMP1 (121163565): (RefSeq) lysosome-associated membrane glycoprotein 1 [K06528]
  LAMP2 (121169416): (RefSeq) lysosome-associated membrane glycoprotein 2 isoform X1 [K06528]
  IRS2 (121163580): insulin receptor substrate 2 [K07187]
  PRKAA1 (121154500): (RefSeq) 5'-AMP-activated protein kinase catalytic subunit alpha-1 isoform X1 [K07198; EC 2.7.11.31]
  PRKAA2 (121155354): (RefSeq) 5'-AMP-activated protein kinase catalytic subunit alpha-2 [K07198; EC 2.7.11.31]
  MTOR (121161492): serine/threonine-protein kinase mTOR [K07203; EC 2.7.11.1]
  RPTOR (121162636): (RefSeq) regulatory-associated protein of mTOR isoform X1 [K07204]
  TSC1 (121172442): tuberous sclerosis 1 [K07206]
  RHEB (121170729): Ras homolog enriched in brain [K07208]
  STK11 (121163219): serine/threonine-protein kinase 11 [K07298; EC 2.7.11.1]
  CAMKK2 (121160889): calcium/calmodulin-dependent protein kinase kinase 2 [K07359; EC 2.7.11.17]
  KRAS (121161136): (RefSeq) GTPase KRas isoform X1 [K07827]
  NRAS (121168598): (RefSeq) GTPase NRas [K07828]
  RRAS (121154894): Ras-related protein R-Ras [K07829]
  RRAS2 (121162208): (RefSeq) ras-related protein R-Ras2 isoform X1 [K07830]
  MRAS (121172433): Ras-related protein M-Ras [K07831]
  RAB1A (121164922): (RefSeq) ras-related protein Rab-1A isoform X1 [K07874]
  RAB7A (121166158): (RefSeq) ras-related protein Rab-7a [K07897; EC 3.6.5.2]
  RAB7B (121159986): (RefSeq) ras-related protein Rab-7b [K07898]
  RAB8A (121163380): (RefSeq) ras-related protein Rab-8A isoform X1 [K07901]
  RAB33B (121147520): (RefSeq) ras-related protein Rab-33B [K07920]
  RAB39B (121152534): (RefSeq) ras-related protein Rab-39B [K07925]
  121151756: target of rapamycin complex subunit LST8-like [K08266]
  121167908: target of rapamycin complex subunit LST8-like [K08266]
  HIF1A (121153055): hypoxia-inducible factor 1 alpha [K08268]
  ULK2 (121169646): (RefSeq) serine/threonine-protein kinase ULK2 [K08269; EC 2.7.11.1]
  DDIT4 (121153396): DNA-damage-inducible transcript 4 [K08270]
  ATG13 (121156452): (RefSeq) autophagy-related protein 13 isoform X1 [K08331]
  PIK3R4 (121144654): (RefSeq) phosphoinositide 3-kinase regulatory subunit 4 isoform X1 [K08333; EC 2.7.11.1]
  BECN2 (121148219): (RefSeq) beclin-2 [K08334]
  121166589: beclin-1 [K08334]
  121169811: beclin-1 isoform X1 [K08334]
  ATG12 (121151587): (RefSeq) ubiquitin-like protein ATG12 [K08336]
  ATG7 (121166106): (RefSeq) ubiquitin-like modifier-activating enzyme ATG7 isoform X1 [K08337]
  ATG5 (121158787): (RefSeq) autophagy protein 5 isoform X1 [K08339]
  GABARAPL1 (121155421): (RefSeq) gamma-aminobutyric acid receptor-associated protein-like 1 [K08341]
  GABARAPL2 (121157904): (RefSeq) gamma-aminobutyric acid receptor-associated protein-like 2 [K08341]
  GABARAP (121170511): gamma-aminobutyric acid receptor-associated protein [K08341]
  ATG4B (121151160): (RefSeq) cysteine protease ATG4B isoform X1 [K08342; EC 3.4.22.-]
  ATG4C (121155231): (RefSeq) cysteine protease ATG4C isoform X1 [K08342; EC 3.4.22.-]
  ATG4D (121160471): (RefSeq) cysteine protease ATG4D [K08342; EC 3.4.22.-]
  ATG4A (121169514): (RefSeq) cysteine protease ATG4A isoform X1 [K08342; EC 3.4.22.-]
  ATG3 (121156687): (RefSeq) ubiquitin-like-conjugating enzyme ATG3 [K08343]
  STX7 (121146221): (RefSeq) syntaxin-7 [K08488]
  STX17 (121144514): (RefSeq) syntaxin-17 [K08491]
  SNAP29 (121171943): (RefSeq) synaptosomal-associated protein 29 isoform X1 [K08509]
  VAMP8 (121165128): (RefSeq) vesicle-associated membrane protein 8 [K08512]
  YKT6 (121145737): (RefSeq) synaptobrevin homolog YKT6 isoform X1 [K08516]
  UBC (121160937): ubiquitin B/C [K08770]
  UBB (121170466): ubiquitin B/C [K08770]
  DAPK1 (121144798): death-associated protein kinase [K08803; EC 2.7.11.1]
  DAPK2 (121148525): death-associated protein kinase [K08803; EC 2.7.11.1]
  DAPK3 (121163160): death-associated protein kinase [K08803; EC 2.7.11.1]
  121167006: death-associated protein kinase [K08803; EC 2.7.11.1]
  ERN1 (121162487): serine/threonine-protein kinase/endoribonuclease IRE1 [K08852; EC 2.7.11.1, 3.1.26.-]
  EIF2AK3 (121165104): eukaryotic translation initiation factor 2-alpha kinase 3 [K08860; EC 2.7.11.1]
  MAP1LC3C (121148075): (RefSeq) microtubule-associated proteins 1A/1B light chain 3C [K10435]
  MAP1LC3A (121157393): (RefSeq) microtubule-associated proteins 1A/1B light chain 3A [K10435]
  MAP1LC3B (121157855): (RefSeq) microtubule-associated proteins 1A/1B light chain 3B [K10435]
  BIRC6 (121164795): baculoviral IAP repeat-containing protein 6 (apollon) [K10586; EC 2.3.2.23]
  HMGB1 (121156236): (RefSeq) high mobility group protein B1 [K10802]
  121169345: LOW QUALITY PROTEIN: high mobility group protein B1-like [K10802]
  SH3GLB1 (121161083): (RefSeq) endophilin-B1 isoform X1 [K11248]
  TANK (121150621): TRAF family member-associated NF-kappa-B activator [K12650]
  121164463: sequestosome-1-like isoform X1 [K14381]
  121166441: sequestosome-1 isoform X1 [K14381]
  BNIP3 (121164050): (RefSeq) BCL2/adenovirus E1B 19 kDa protein-interacting protein 3 [K15464]
  IRS1 (121158188): insulin receptor substrate 1 [K16172]
  AKT1S1 (121154891): (RefSeq) proline-rich AKT1 substrate 1 isoform X1 [K16184]
  RRAGA (121144751): Ras-related GTP-binding protein A/B [K16185]
  RRAGB (121168120): Ras-related GTP-binding protein A/B [K16185]
  RRAGC (121152269): Ras-related GTP-binding protein C/D [K16186]
  RRAGD (121158759): Ras-related GTP-binding protein C/D [K16186]
  EIF2AK4 (121149379): eukaryotic translation initiation factor 2-alpha kinase 4 [K16196; EC 2.7.11.1]
  121151851: insulin receptor substrate 3 [K17445]
  IRS4 (121169504): insulin receptor substrate 4 [K17446]
  RB1CC1 (121151279): (RefSeq) RB1-inducible coiled-coil protein 1 isoform X1 [K17589]
  ZFYVE1 (121152996): (RefSeq) zinc finger FYVE domain-containing protein 1 isoform X1 [K17603]
  121158774: immunoglobulin-binding protein 1-like isoform X1 [K17606]
  IGBP1 (121169960): (RefSeq) immunoglobulin-binding protein 1 isoform X1 [K17606]
  ATG10 (121160302): (RefSeq) ubiquitin-like-conjugating enzyme ATG10 [K17888]
  ATG14 (121148737): (RefSeq) beclin 1-associated autophagy-related key regulator [K17889]
  ATG16L1 (121151108): (RefSeq) autophagy-related protein 16-1 isoform X1 [K17890]
  ATG2A (121150166): (RefSeq) autophagy-related protein 2 homolog A isoform X1 [K17906]
  ATG2B (121152874): (RefSeq) autophagy-related protein 2 homolog B isoform X1 [K17906]
  ATG9A (121160600): (RefSeq) autophagy-related protein 9A [K17907]
  ATG9B (121170706): (RefSeq) autophagy-related protein 9B [K17907]
  WIPI1 (121162515): (RefSeq) WD repeat domain phosphoinositide-interacting protein 1 isoform X1 [K17908]
  WIPI2 (121162798): (RefSeq) WD repeat domain phosphoinositide-interacting protein 2 isoform X1 [K17908]
  AMBRA1 (121156450): (RefSeq) activating molecule in BECN1-regulated autophagy protein 1 isoform X1 [K17985]
  121166597: next to BRCA1 gene 1 protein-like isoform X1 [K17987]
  121170481: next to BRCA1 gene 1 protein-like [K17987]
  PRKCQ (121147902): novel protein kinase C theta type [K18052; EC 2.7.11.13]
  MTMR4 (121169671): myotubularin-related protein 3/4 [K18082; EC 3.1.3.48, 3.1.3.64, 3.1.3.95]
  MTMR3 (121171774): myotubularin-related protein 3/4 [K18082; EC 3.1.3.48, 3.1.3.64, 3.1.3.95]
  MTMR14 (121166077): myotubularin-related protein 14 [K18086; EC 3.1.3.64, 3.1.3.95]
  121167258: run domain Beclin-1-interacting and cysteine-rich domain-containing protein [K19330]
  121171168: run domain Beclin-1-interacting and cysteine-rich domain-containing protein [K19330]
  121155892: autophagy-related protein 101 isoform X1 [K19730]
  ATG101 (121167234): (RefSeq) autophagy-related protein 101 [K19730]
  OPTN (121147996): (RefSeq) optineurin isoform X1 [K19946]
  VPS11 (121154175): (RefSeq) vacuolar protein sorting-associated protein 11 homolog isoform X1 [K20179]
  VPS16 (121157452): (RefSeq) vacuolar protein sorting-associated protein 16 homolog isoform X1 [K20180]
  VPS18 (121149011): (RefSeq) vacuolar protein sorting-associated protein 18 homolog [K20181]
  VPS33A (121160905): (RefSeq) vacuolar protein sorting-associated protein 33A isoform X1 [K20182]
  VPS39 (121148286): (RefSeq) vam6/Vps39-like protein isoform X1 [K20183]
  121168183: vam6/Vps39-like protein isoform X1 [K20183]
  VPS41 (121145803): (RefSeq) vacuolar protein sorting-associated protein 41 homolog isoform X1 [K20184]
  DEPTOR (121155896): (RefSeq) DEP domain-containing mTOR-interacting protein isoform X1 [K20402]
  ATG16L2 (121145358): (RefSeq) protein Atg16l2 isoform X1 [K20868]
  SUPT20H (121163741): transcription factor SPT20 homolog [K21245]
  NRBF2 (121153349): (RefSeq) nuclear receptor-binding factor 2 isoform X1 [K21246]
  TP53INP2 (121157391): tumor protein p53-inducible nuclear protein 2 [K21247]
  VMP1 (121170333): vacuole membrane protein 1 [K21248]
  UVRAG (121145218): (RefSeq) UV radiation resistance-associated gene protein isoform X1 [K21249]
  TAX1BP1 (121145640): (RefSeq) tax1-binding protein 1 isoform X1 [K21347]
  CALCOCO2 (121169717): (RefSeq) calcium-binding and coiled-coil domain-containing protein 2 isoform X1 [K21348]
  ULK1 (121160944): (RefSeq) serine/threonine-protein kinase ULK1 isoform X1 [K21357; EC 2.7.11.1]
  WDFY3 (121147396): (RefSeq) WD repeat and FYVE domain-containing protein 3 isoform X1 [K22262]
  WDR45B (121162673): (RefSeq) WD repeat domain phosphoinositide-interacting protein 3 isoform X1 [K22991]
  WDR45 (121168731): (RefSeq) WD repeat domain phosphoinositide-interacting protein 4 isoform X1 [K22991]
  PLEKHM1 (121162348): (RefSeq) pleckstrin homology domain-containing family M member 1 isoform X1 [K23282]
  C9orf72 (121172411): (RefSeq) guanine nucleotide exchange C9orf72 homolog isoform X1 [K23609]
  WDR41 (121160282): (RefSeq) WD repeat-containing protein 41 isoform X1 [K23610]
  SMCR8 (121152441): (RefSeq) guanine nucleotide exchange protein SMCR8 [K23611]
  EPG5 (121159660): (RefSeq) ectopic P granules protein 5 homolog isoform X1 [K23883]
  GORASP2 (121150655): Golgi reassembly-stacking protein [K26797]
  GORASP1 (121165602): Golgi reassembly-stacking protein [K26797]
